# Chromatin organisation > post-translational histone modification > histone lysine methylation > JmjC group histone demethylase activities > histone demethylase (PKDM7)

Organism: Acer truncatum
Source: MapMan bin assignment (PLAZA 5.0)

Genes assigned to this bin (3):
- Atru.chr5.1713
- Atru.chr10.658
- Atru.chr2.974

Identifier: 12.3.3.8.4
Parent bin: Chromatin organisation > post-translational histone modification > histone lysine methylation > JmjC group histone demethylase activities
